Organism: Niastella yeongjuensis. Proteins placed by automatic annotation (unreviewed entries).

Sub-pathway: L-cysteine from L-serine
Step 2 of 2: cysteine synthase (EC 2.5.1.47). Genes: A4H97_21980 (A0A1V9F8T5)
  O-acetyl-L-serine + hydrogen sulfide = L-cysteine + acetate [RHEA:14829]

Pathway: L-cysteine biosynthesis (amino-acid biosynthesis) in Niastella yeongjuensis.
